Organism: Cellulomonas humilata. Proteins placed by automatic annotation (unreviewed entries).

Member: gamma-glutamyltransferase (EC 2.3.2.2); glutathione gamma-glutamate hydrolase (EC 3.4.19.13). Genes: ggt (HP550_21050, A0A7Y6A4P0)
  an N-terminal (5-L-glutamyl)-[peptide] + an alpha-amino acid = 5-L-glutamyl amino acid + an N-terminal L-alpha-aminoacyl-[peptide] [RHEA:23904]
  glutathione + H2O = L-cysteinylglycine + L-glutamate [RHEA:28807]
  an S-substituted glutathione + H2O = an S-substituted L-cysteinylglycine + L-glutamate [RHEA:59468]

Pathway: glutathione metabolism (sulfur metabolism) in Cellulomonas humilata.
